# Cationic antimicrobial peptide (CAMP) resistance - Candidatus Uabimicrobium amorphum
KEGG pathway uam01503
Organism: Candidatus Uabimicrobium amorphum (Prokaryotes > Bacteria > Planctomycetota > Uabimicrobium)
The steps and any description are KEGG's general ones. This genome's genes are matched to them by orthology.
Class: Human Diseases > Drug resistance: antimicrobial

Cationic antimicrobial peptides (CAMPs) play an important role in host defense against microbial infection and are key components of the innate immune response. These are found among all classes of life ranging from prokaryotes to humans. In addition to the natural peptides, thousands of synthetic variants have been produced. CAMPs weaken the integrity of the bacterial inner and outer membranes and subsequently kill bacterial cells. On the other hand, bacteria have developed a number of mechanisms against CAMPs. These resistance mechanisms include decreased affinity to CAMPs by substitution of anionic cell surface constituents with cationic molecules; biosynthesis and crosslinking of cell envelope components; external trapping mechanisms that bind or neutralize the CAMPs by direct secretion of proteins, or the release of CAMPs binding molecules from the host cell surface; membrane efflux pumps; and production of peptidases.

[Interactions and regulation (reference wiring, genes placed by orthology)]
* UABAM_01640 [acrA]/UABAM_03728 [acrA] binds UABAM_01033 [tolC] group (UABAM_01033 [tolC], UABAM_01841 [tolC], UABAM_02136 [tolC], UABAM_03646 [tolC]).
* UABAM_06077 [lpxA] activates KDO2-lipid A.

[Genes]
* UABAM_06081: hypothetical protein [K01448; EC 3.5.1.28]
* UABAM_00375: peptidase [K04771; EC 3.4.21.107]
* UABAM_01879: MucD [K04771; EC 3.4.21.107]
* UABAM_02044: peptidase [K04771; EC 3.4.21.107]
* UABAM_02694: serine protease MucD [K04771; EC 3.4.21.107]
* UABAM_02695: serine endoprotease DegQ [K04771; EC 3.4.21.107]
* UABAM_03092: peptidase [K04771; EC 3.4.21.107]
* UABAM_03093: hypothetical protein [K04771; EC 3.4.21.107]
* UABAM_03396: serine protease [K04771; EC 3.4.21.107]
* UABAM_03576: serine peptidase [K04771; EC 3.4.21.107]
* UABAM_01640: MexH family multidrug efflux RND transporter periplasmic adaptor subunit [K03585]
* UABAM_03728: acriflavin resistance protein [K03585]
* UABAM_01033: RND transporter [K12340]
* UABAM_01841: RND transporter [K12340]
* UABAM_02136: RND transporter [K12340]
* UABAM_03646: outer membrane channel protein [K12340]
* UABAM_06077: acyl-[acyl-carrier-protein]--UDP-N-acetylglucosamine O-acyltransferase [K00677; EC 2.3.1.129]
